# Nucleocytoplasmic transport - Microcaecilia unicolor
KEGG pathway muo03013
Organism: Microcaecilia unicolor (Eukaryotes > Animals > Amphibians > Gymnophiona)
Derived from the reference map by orthology, which does not show that the pathway is active here.
Class: Genetic Information Processing > Translation

The exchange of molecules between the nucleus and cytoplasm is mediated through nuclear pore complexes (NPCs) embedded in the nuclear envelope. The NPC is composed of highly conserved, distinct structural modules: the inner pore ring, the cytoplasmic and nuclear rings as well as the cytoplasmic filaments and the nuclear basket. Nuclear transport receptors (e.g. importins and exportins) mediate translocation of cargos through the NPC. Cargo proteins harbouring a nuclear export signal (NES) bind to exportins and Ran-GTP to form an export complex in the nucleoplasm. Nuclear export of bulk mRNA is provided by the non-karyopherin transport proteins TAP-p15 in a Ran-GTP-independent manner. Several EJC factors are known to function in mRNA export.

Genes:
- 115460441: elongation factor 1-alpha [K03231]
- EEF1A1 (115467238): elongation factor 1-alpha [K03231]
- EEF1A2 (115475994): elongation factor 1-alpha [K03231]
- 115479771: elongation factor 1-alpha [K03231]
- NMD3 (115479060): 60S ribosomal export protein NMD3 [K07562]
- TPR (115471658): nucleoprotein TPR [K09291]
- UBE2I (115475351): ubiquitin-conjugating enzyme E2 I [K10577]
- SUMO2 (115473380): small ubiquitin-related modifier 2 isoform X1 [K12160]
- SUMO1 (115474325): small ubiquitin-related modifier 1 [K12160]
- SUMO3 (115474468): small ubiquitin-related modifier 3 [K12160]
- 115481713: small ubiquitin-related modifier 1-like [K12160]
- RGPD4 (115469133): E3 SUMO-protein ligase RanBP2 [K12172; EC 2.3.2.-]
- DDX39B (115466219): spliceosome RNA helicase DDX39B [K12812; EC 5.6.2.7]
- ACIN1 (115458004): apoptotic chromatin condensation inducer in the nucleus [K12875]
- RBM8A (115457677): RNA-binding protein 8A [K12876]
- 115459497: protein mago nashi [K12877]
- MAGOH (115472005): protein mago nashi [K12877]
- THOC1 (115476516): THO complex subunit 1 [K12878]
- THOC2 (115474440): THO complex subunit 2 [K12879]
- THOC3 (115475979): THO complex subunit 3 [K12880]
- ALYREF (115471544): THO complex subunit 4 [K12881]
- NCBP1 (115463726): nuclear cap-binding protein subunit 1 [K12882]
- 115474072: nuclear cap-binding protein subunit 2 [K12883]
- EIF4A3 (115465649): ATP-dependent RNA helicase [K13025; EC 5.6.2.7]
- PNN (115477615): pinin [K13114]
- SNUPN (115457405): snurportin-1 [K13151]
- SRRM1 (115480564): serine/arginine repetitive matrix protein 1 [K13171]
- THOC5 (115480501): THO complex subunit 5 [K13174]
- THOC6 (115473797): THO complex subunit 6 [K13175]
- THOC7 (115472917): THO complex subunit 7 [K13176]
- SEC13 (115471642): protein SEC13 homolog [K14004]
- NXF1 (115479524): nuclear RNA export factor [K14284]
- 115473485: NTF2-related export protein 1/2 [K14285]
- NXT2 (115474652): NTF2-related export protein 1/2 [K14285]
- XPOT (115478537): exportin-T [K14288]
- XPO5 (115465415): exportin-5 [K14289]
- XPO1 (115465595): exportin-1 [K14290]
- PHAX (115463236): phosphorylated adapter RNA export protein [K14291]
- KPNB1 (115481481): importin subunit beta-1 [K14293]
- PYM1 (115465886): partner of Y14 and mago [K14294]
- NUP50 (115477664): nuclear pore complex protein Nup50 [K14295]
- NUP153 (115475557): nuclear pore complex protein Nup153 [K14296]
- NUP98 (115468260): nuclear pore complex protein Nup98-Nup96 [K14297]
- RAE1 (115476343): mRNA export factor [K14298]
- SEH1L (115476202): nucleoporin SEH1 [K14299]
- NUP133 (115465766): nuclear pore complex protein Nup133 [K14300]
- NUP107 (115478167): nuclear pore complex protein Nup107 [K14301]
- NUP37 (115477484): nuclear pore complex protein Nup37 [K14302]
- NUP160 (115468776): nuclear pore complex protein Nup160 [K14303]
- NUP85 (115473379): nuclear pore complex protein Nup85 [K14304]
- NUP43 (115466665): nuclear pore complex protein Nup43 [K14305]
- NUP62CL (115474638): nuclear pore complex protein Nup62 [K14306]
- NUP58 (115468537): nucleoporin p58/p45 [K14307]
- NUP54 (115461083): nuclear pore complex protein Nup54 [K14308]
- NUP93 (115470501): nuclear pore complex protein Nup93 [K14309]
- NUP205 (115478648): nuclear pore complex protein Nup205 [K14310]
- NUP188 (115473155): nuclear pore complex protein Nup188 [K14311]
- NUP155 (115462945): nuclear pore complex protein Nup155 [K14312]
- NUP35 (115474575): nuclear pore complex protein Nup53 [K14313]
- 115479881: nuclear pore complex protein Nup53 [K14313]
- NUP210L (115457999): nuclear pore complex protein Nup210 [K14314]
- NUP210 (115472481): nuclear pore complex protein Nup210 [K14314]
- NDC1 (115472762): nucleoporin NDC1 [K14315]
- POM121 (115456759): nuclear pore complex protein Nup121 [K14316]
- NUP214 (115473129): nuclear pore complex protein Nup214 [K14317]
- NUP88 (115482619): nuclear pore complex protein Nup88 [K14318]
- RANGAP1 (115474824): Ran GTPase-activating protein 1 [K14319]
- AAAS (115466721): aladin [K14320]
- NUP42 (115469297): nucleoporin-like protein 2 [K14321]
- CASC3 (115481585): protein CASC3 [K14323]
- SAP18 (115468525): histone deacetylase complex subunit SAP18 [K14324]
- RNPS1 (115476155): RNA-binding protein with serine-rich domain 1 [K14325]
- UPF1 (115479545): regulator of nonsense transcripts 1 [K14326; EC 5.6.2.5, 5.6.2.3]
- UPF2 (115478561): regulator of nonsense transcripts 2 [K14327]
- UPF3A (115468048): regulator of nonsense transcripts 3 [K14328]
- UPF3B (115474242): regulator of nonsense transcripts 3 [K14328]
- KPNA6 (115480751): importin subunit alpha-6/7 [K15042]
- KPNA2 (115473464): importin subunit alpha-1/8 [K15043]
- KPNA7 (115475369): importin subunit alpha-1/8 [K15043]
- TNPO3 (115478713): transportin-3 [K15436]
- CSE1L (115476601): exportin-2 (importin alpha re-exporter) [K18423]
- XPO7 (115469388): exportin-7 [K18460]
- 115482469: ATP-dependent RNA helicase DDX19A [K18655; EC 5.6.2.7]
- GLE1 (115473174): nucleoporin GLE1 [K18723]
- TNPO2 (115466005): transportin-2 [K18727]
- TNPO1 (115463092): transportin-1 [K18752]
- IPO8 (115477583): importin-8 [K18755]
- IPO4 (115456977): importin-4 [K20221]
- IPO5 (115469075): importin-5 [K20222]
- IPO7 (115468888): importin-7 [K20223]
- IPO9 (115481483): importin-9 [K20224]
- TMEM33 (115461496): transmembrane protein 33 [K20724]
- KPNA3 (115468625): importin subunit alpha-4/3 [K23583]
- KPNA4 (115478413): importin subunit alpha-4/3 [K23583]
- KPNA1 (115470640): importin subunit alpha-5 [K23940]
- AHCTF1 (115465467): protein ELYS [K25129]
- IPO11 (115463014): importin-11 [K25201]
- XPO4 (115468522): exportin-4 [K25203]
- XPO6 (115475355): exportin-6 [K25204]
